UMP biosynthesis via salvage pathway in Streptomyces bingchenggensis BCW-1

Class: Pyrimidine metabolism. Proteins placed by automatic annotation (unreviewed entries).

Sub-pathway: UMP from uracil
Step 1 of 1: uracil phosphoribosyltransferase (EC 2.4.2.9). Genes: upp (SBI_05218, D7C6V1)
  UMP + diphosphate = 5-phospho-alpha-D-ribose 1-diphosphate + uracil [RHEA:13017]
